2480810.8 (emmamglass/ProbioticsAndWomensHealth): genome-scale metabolic model of Pseudoxanthomonas winnipegensis
File 2480810.8.sbml in the GitHub repository emmamglass/ProbioticsAndWomensHealth.

The model has 1449 reactions, 1526 metabolites and 1371 genes. Metabolites by compartment: cytosol 1478, extracellular 48.
The model file names no subsystems; reactions are grouped by the subsystem or pathway that their identifiers have in BiGG, VMH, KEGG or MetaCyc, so a group may be only a fragment of its pathway.

Subsystems (reactions, genes):
- Reactions with no subsystem: 114, 219
- Purine metabolism: 85, 122
- Pyrimidine metabolism: 53, 57
- Exchange and demand reactions: 49, 0
- Glycine, serine and threonine metabolism: 40, 47
- Transport: 40, 0
- Fatty acid biosynthesis: 39, 38
- Arginine and proline metabolism: 36, 44
- Ubiquinone and other terpenoid-quinone biosynthesis: 28, 41
- Glycolysis / Gluconeogenesis: 27, 63
- Cysteine and methionine metabolism: 27, 35
- Glycerophospholipid metabolism: 27, 29
- Porphyrin and chlorophyll metabolism: 26, 36
- Valine, leucine and isoleucine degradation: 22, 25
- Phenylalanine, tyrosine and tryptophan biosynthesis: 22, 28
- Tryptophan metabolism: 22, 33
- Pentose phosphate pathway: 21, 36
- Metabolism of xenobiotics by cytochrome P450: 21, 27
- Alanine, aspartate and glutamate metabolism: 21, 39
- Fatty acid elongation: 20, 15
- Phenylalanine metabolism: 20, 37
- Histidine metabolism: 20, 25
- Fructose and mannose metabolism: 19, 20
- Benzoate degradation: 19, 38
- Nicotinate and nicotinamide metabolism: 18, 37
- Pyruvate metabolism: 18, 29
- Valine, leucine and isoleucine biosynthesis: 18, 14
- Galactose metabolism: 17, 23
- Steroid hormone biosynthesis: 17, 4
- Amino sugar and nucleotide sugar metabolism: 16, 26
- Folate biosynthesis: 16, 19
- Starch and sucrose metabolism: 15, 29
- Tyrosine metabolism: 15, 14
- One carbon pool by folate: 14, 13
- Pantothenate and CoA biosynthesis: 14, 21
- Citrate cycle (TCA cycle): 13, 22
- Glutathione metabolism: 13, 21
- Vitamin B6 metabolism: 13, 11
- Chlorocyclohexane and chlorobenzene degradation: 13, 17
- Fluorobenzoate degradation: 13, 19
- Glyoxylate and dicarboxylate metabolism: 13, 26
- Lipopolysaccharide biosynthesis: 13, 22
- Aminobenzoate degradation: 12, 19
- Fatty Acid Degradation: 11, 29
- Terpenoid backbone biosynthesis: 11, 12
- Xylene degradation: 11, 7
- Riboflavin metabolism: 10, 12
- Drug metabolism - other enzymes: 10, 8
- Lysine biosynthesis: 10, 20
- beta-Alanine metabolism: 9, 14
- Limonene and pinene degradation: 9, 14
- Chloroalkane and chloroalkene degradation: 9, 15
- Methane metabolism: 9, 14
- Toluene degradation: 8, 15
- Nitrogen metabolism: 8, 13
- Glycerolipid metabolism: 8, 13
- Arachidonic acid metabolism: 8, 5
- Caffeine metabolism: 8, 1
- Drug metabolism - cytochrome P450: 7, 27
- Selenocompound metabolism: 7, 28
- Streptomycin biosynthesis: 7, 15
- Propanoate metabolism: 7, 9
- Glucosinolate biosynthesis: 7, 2
- Geraniol degradation: 6, 6
- Steroid degradation: 6, 6
- Sphingolipid metabolism: 6, 12
- Peptidoglycan biosynthesis: 6, 13
- Thiamine metabolism: 6, 9
- Cyanoamino acid metabolism: 6, 14
- Sulfur metabolism: 6, 9
- Biotin metabolism: 6, 10
- Penicillin and cephalosporin biosynthesis: 5, 6
- Pentose and glucuronate interconversions: 5, 7
- Ascorbate and aldarate metabolism: 5, 6
- Inositol phosphate metabolism: 5, 9
- Naphthalene degradation: 5, 8
- Ether lipid metabolism: 4, 4
- Phenylpropanoid biosynthesis: 4, 12
- Steroid biosynthesis: 4, 2
- C5-Branched dibasic acid metabolism: 4, 4
- alpha-Linolenic acid metabolism: 3, 1
- Biosynthesis of unsaturated fatty acids: 3, 19
- Synthesis and degradation of ketone bodies: 3, 7
- Taurine and hypotaurine metabolism: 3, 4
- D-Glutamine and D-glutamate metabolism: 3, 4
- Lysine degradation: 3, 4
- fatty acid beta-oxidation II (peroxisome): 3, 6
- Carotenoid biosynthesis: 3, 1
- Nitrotoluene degradation: 3, 3
- Monoterpenoid biosynthesis: 3, 1
- Caprolactam degradation: 2, 10
- Primary bile acid biosynthesis: 2, 2
- D-Alanine metabolism: 2, 4
- molybdenum cofactor biosynthesis: 2, 10
- Aminoacyl-tRNA biosynthesis: 2, 1
- Butanoate metabolism: 2, 3
- Styrene degradation: 2, 10
- N-Glycan biosynthesis: 2, 8
- Carbon fixation in photosynthetic organisms: 2, 4
- S-methyl-5'-thioadenosine degradation III: 2, 2
- D-Arginine and D-ornithine metabolism: 2, 1
- Ethylbenzene degradation: 1, 1
- glycerol degradation V: 1, 1
- lactose degradation II: 1, 5
- beta-alanine biosynthesis II: 1, 4
- Glycosphingolipid biosynthesis - ganglio series: 1, 5
- sulfide oxidation III (persulfide dioxygenase): 1, 1
- pyruvate fermentation to acetate and lactate I: 1, 9
- unsaturated, even numbered fatty acid beta-oxidation: 1, 4
- Lipoic acid metabolism: 1, 1
- enterobacterial common antigen biosynthesis: 1, 2
- Kdo transfer to lipid IVA III (Chlamydia): 1, 2
- rebeccamycin biosynthesis: 1, 5
- Tetracycline biosynthesis: 1, 1
- cyanate degradation: 1, 5
- citrate lyase activation: 1, 2
- benzoyl-CoA degradation I (aerobic): 1, 1
- Retinol metabolism: 1, 5
- Carbon fixation pathways in prokaryotes: 1, 1
- acetyl-CoA fermentation to butanoate II: 1, 1
- gallate degradation II: 1, 2
- 4-hydroxyphenylacetate degradation: 1, 1
- Biosynthesis of ansamycins: 1, 2
- superpathway of cytosolic glycolysis (plants), pyruvate dehydrogenase and TCA cycle: 1, 4
- superpathway of seleno-compound metabolism: 1, 3
- Phosphonate and phosphinate metabolism: 1, 3
- Biosynthesis of type II polyketide products: 1, 1
- Furfural degradation: 1, 1
- superpathway of (Kdo)2-lipid A biosynthesis: 1, 1
- Tropane, piperidine and pyridine alkaloid biosynthesis: 1, 1
- Dioxin degradation: 1, 3
- Polycyclic aromatic hydrocarbon degradation: 1, 3
- Butirosin and neomycin biosynthesis: 1, 1
- L-lysine biosynthesis I: 1, 0
- iron reduction and absorption: 1, 0
- nitrate reduction I (denitrification): 1, 0

Biomass reaction Biomass Reaction: 0.4 Protein biosynthesis + 0.15 RNA transcription + 0.05 DNA replication + 0.05 Lipid + 0.2 Cofactor Pool + 20 H2O + 20 ATP => Biomass + 20 ADP + 20 Phosphate